Peptidoglycan biosynthesis in Photobacterium carnosum

Class: Cell wall biogenesis. Proteins placed by automatic annotation (unreviewed entries).

Member: D-alanine--D-alanine ligase (EC 6.3.2.4). Genes: ddl (CIK00_12440, A0A2N4URJ3)
  2 D-alanine + ATP = D-alanyl-D-alanine + ADP + phosphate + H(+) [RHEA:11224]
Member: UDP-N-acetylmuramate dehydrogenase (EC 1.3.1.98). Genes: murB (CIK00_16920, A0A2N4UNP4)
  UDP-N-acetyl-alpha-D-muramate + NADP(+) = UDP-N-acetyl-3-O-(1-carboxyvinyl)-alpha-D-glucosamine + NADPH + H(+) [RHEA:12248]
Member: glutamate racemase (EC 5.1.1.3). Genes: murI (CIK00_14710, A0A2N4UQB0)
  L-glutamate = D-glutamate [RHEA:12813]
Member: UDP-N-acetylmuramoyl-L-alanine--D-glutamate ligase (EC 6.3.2.9). Genes: murD (CIK00_08885, A0A2N4UTA4)
  UDP-N-acetyl-alpha-D-muramoyl-L-alanine + D-glutamate + ATP = UDP-N-acetyl-alpha-D-muramoyl-L-alanyl-D-glutamate + ADP + phosphate + H(+) [RHEA:16429]
Member: UDP-N-acetylglucosamine 1-carboxyvinyltransferase (EC 2.5.1.7). Genes: murA (CIK00_08760, A0A2N4UTG5)
  phosphoenolpyruvate + UDP-N-acetyl-alpha-D-glucosamine = UDP-N-acetyl-3-O-(1-carboxyvinyl)-alpha-D-glucosamine + phosphate [RHEA:18681]
Member: UDP-N-acetylmuramate--L-alanine ligase (EC 6.3.2.8). Genes: murC (CIK00_08900, A0A2N4UTB9)
  UDP-N-acetyl-alpha-D-muramate + L-alanine + ATP = UDP-N-acetyl-alpha-D-muramoyl-L-alanine + ADP + phosphate + H(+) [RHEA:23372]
Member: UDP-N-acetylmuramoyl-L-alanyl-D-glutamate--2,6-diaminopimelate ligase (EC 6.3.2.13). Genes: murE (CIK00_08870, A0A2N4UTA5)
  UDP-N-acetyl-alpha-D-muramoyl-L-alanyl-D-glutamate + meso-2,6-diaminopimelate + ATP = UDP-N-acetyl-alpha-D-muramoyl-L-alanyl-gamma-D-glutamyl-meso-2,6-diaminopimelate + ADP + phosphate + H(+) [RHEA:23676]
Member: peptidoglycan glycosyltransferase (EC 2.4.99.28). Genes: mrdB (CIK00_18685, A0A2N4UMZ3), mtgA (CIK00_18755, A0A2N4UN21), mrcB (CIK00_13730, A0A2N4UQR1), ftsW (CIK00_08890, A0A2N4UTA7), mrcB (CIK00_09115, A0A2N4UTH5), CIK00_06375 (A0A2N4UUF6), mrdB (CIK00_04145, A0A2N4UVD9)
  [GlcNAc-(1->4)-Mur2Ac(oyl-L-Ala-gamma-D-Glu-L-Lys-D-Ala-D-Ala)](n)-di-trans,octa-cis-undecaprenyl diphosphate + beta-D-GlcNAc-(1->4)-Mur2Ac(oyl-L-Ala-gamma-D-Glu-L-Lys-D-Ala-D-Ala)-di-trans,octa-cis-undecaprenyl diphosphate = [GlcNAc-(1->4)-Mur2Ac(oyl-L-Ala-gamma-D-Glu-L-Lys-D-Ala-D-Ala)](n+1)-di-trans,octa-cis-undecaprenyl diphosphate + di-trans,octa-cis-undecaprenyl diphosphate + H(+) [RHEA:23708]
Member: UDP-N-acetylmuramoyl-tripeptide--D-alanyl-D-alanine ligase (EC 6.3.2.10). Genes: murF (CIK00_08875, A0A2N4UTA2)
  D-alanyl-D-alanine + UDP-N-acetyl-alpha-D-muramoyl-L-alanyl-gamma-D-glutamyl-meso-2,6-diaminopimelate + ATP = UDP-N-acetyl-alpha-D-muramoyl-L-alanyl-gamma-D-glutamyl-meso-2,6-diaminopimeloyl-D-alanyl-D-alanine + ADP + phosphate + H(+) [RHEA:28374]
Member: phospho-N-acetylmuramoyl-pentapeptide-transferase (EC 2.7.8.13). Genes: mraY (CIK00_08880, A0A2N4UTA8)
  UDP-N-acetyl-alpha-D-muramoyl-L-alanyl-gamma-D-glutamyl-meso-2,6-diaminopimeloyl-D-alanyl-D-alanine + di-trans,octa-cis-undecaprenyl phosphate = di-trans,octa-cis-undecaprenyl diphospho-N-acetyl-alpha-D-muramoyl-L-alanyl-D-glutamyl-meso-2,6-diaminopimeloyl-D-alanyl-D-alanine + UMP [RHEA:28386]
Member: undecaprenyldiphospho-muramoylpentapeptide beta-N-acetylglucosaminyltransferase (EC 2.4.1.227). Genes: murG (CIK00_08895, A0A2N4UTB6)
  di-trans,octa-cis-undecaprenyl diphospho-N-acetyl-alpha-D-muramoyl-L-alanyl-D-glutamyl-meso-2,6-diaminopimeloyl-D-alanyl-D-alanine + UDP-N-acetyl-alpha-D-glucosamine = di-trans,octa-cis-undecaprenyl diphospho-[N-acetyl-alpha-D-glucosaminyl-(1->4)]-N-acetyl-alpha-D-muramoyl-L-alanyl-D-glutamyl-meso-2,6-diaminopimeloyl-D-alanyl-D-alanine + UDP + H(+) [RHEA:31227]
Other members. Genes: mrdA (CIK00_18690, A0A2N4UMY6), CIK00_18675 (A0A2N4UMZ7), CIK00_14205 (A0A2N4UQH5), CIK00_13665 (A0A2N4UQP0), CIK00_09810 (A0A2N4USG3), CIK00_10280 (A0A2N4USP5), CIK00_10115 (A0A2N4USP7), ftsI (CIK00_08865, A0A2N4UTB5), mviN (CIK00_07400, A0A2N4UU84), mrdA (CIK00_04450, A0A2N4UVK2), CIK00_04665 (A0A2N4UVP0), CIK00_00550 (A0A2N4UWZ5)
